A KEGG organism pathway
Organism: Eikenella corrodens (Prokaryotes > Bacteria > Betaproteobacteria > Eikenella)
The steps and any description are KEGG's general ones. This genome's genes are matched to them by orthology.

[Reactions]
- L-Tyrosine <=> 3-(4-Hydroxyphenyl)pyruvate. L-Tyrosine + 2-Oxoglutarate <=> 3-(4-Hydroxyphenyl)pyruvate + L-Glutamate (R00734, EC 2.6.1.57). Catalysed by aromatic-amino-acid transaminase: tyrB (SAMEA4412678_1631).
- Succinate semialdehyde => Succinate. Succinate semialdehyde + NAD+ + H2O <=> Succinate + NADH + H+ (R00713, EC 1.2.1.16). Catalysed by succinate-semialdehyde dehydrogenase / glutarate-semialdehyde dehydrogenase: gabD (SAMEA4412678_0023).
- Succinate semialdehyde => Succinate. Succinate semialdehyde + NADP+ + H2O <=> Succinate + NADPH + H+ (R00714, EC 1.2.1.16, 1.2.1.79). Catalysed by succinate-semialdehyde dehydrogenase / glutarate-semialdehyde dehydrogenase: gabD.
- 3,4-Dihydroxyphenylethyleneglycol <=> 3,4-Dihydroxymandelaldehyde. 3,4-Dihydroxyphenylethyleneglycol + NAD+ <=> 3,4-Dihydroxymandelaldehyde + NADH + H+ (R04880, EC 1.1.1.1). Catalysed by alcohol dehydrogenase, propanol-preferring: adhA (SAMEA4412678_0747).

Name of this pathway: Tyrosine metabolism - Eikenella corrodens
KEGG pathway ecor00350
Class: Metabolism > Amino acid metabolism
